AGORA2 Paeniclostridium sordellii R30684: Aminosugar metabolism
Organism: Paeniclostridium sordellii R30684
15 reactions and 19 genes.
Reactions are grouped by the subsystem they have in other AGORA2 strains.

reaction | equation | compartment | EC | gene rule | PMID
UAGDP: UDP-N-Acetylglucosamine Diphosphorylase | N-Acetyl-D-glucosamine 1-phosphate + H+ + UTP => Diphosphate + UDP-N-acetyl-alpha-D-glucosamine(2-) | cytoplasm | 2.7.7.23 | Paeniclostridium_sordellii_R30684__.RAST.CDS.3472 and Paeniclostridium_sordellii_R30684__.RAST.CDS.3472 | -
UAG2E: UDP-N-acetylglucosamine 2-epimerase | UDP-N-acetyl-alpha-D-glucosamine(2-) <=> UDP-N-acetyl-D-mannosamine | cytoplasm | 5.1.3.14 | Paeniclostridium_sordellii_R30684__.RAST.CDS.2513 or Paeniclostridium_sordellii_R30684__.RAST.CDS.2243 or Paeniclostridium_sordellii_R30684__.RAST.CDS.2255 | -
UACMAMAT: beta-1,4-N-acetylmannosaminyltransferase | UDP-N-acetyl-D-mannosamine + Undecaprenyl diphospho N-acetyl-glucosamine <=> N-Acetyl-beta-D-mannosaminyl-1,4-N-acetyl-D- glucosaminyldiphosphoundecaprenol + H+ + UDP | cytoplasm | 2.4.1.187 | Paeniclostridium_sordellii_R30684__.RAST.CDS.2517 | -
UACMAMO: UDP-N-acetyl-D-mannosamine oxidoreductase | H2O + 2 NAD+ + UDP-N-acetyl-D-mannosamine => 3 H+ + 2 NADH + UDP-N-acetyl-D-mannosaminouronate | cytoplasm | 1.1.1.336 | Paeniclostridium_sordellii_R30684__.RAST.CDS.359 | -
UAG2EMA: UDP-N-acetyl-D-glucosamine 2-epimerase (Hydrolysis) | H2O + UDP-N-acetyl-alpha-D-glucosamine(2-) <=> N-acetyl-D-mannosamine + H+ + UDP | cytoplasm | 3.2.1.183, 5.1.3.14, 5.1.3.7 | Paeniclostridium_sordellii_R30684__.RAST.CDS.2243 or Paeniclostridium_sordellii_R30684__.RAST.CDS.2513 or Paeniclostridium_sordellii_R30684__.RAST.CDS.2255 | -
ACNAMS: N-acetylneuraminate synthase | N-acetyl-D-mannosamine + H2O + Phosphoenolpyruvate => N-acetylneuraminate + phosphate | cytoplasm | 2.5.1.56, 4.1.3.19 | Paeniclostridium_sordellii_R30684__.RAST.CDS.2256 | -
ACNML: N-Acetylneuraminate lyase | N-acetylneuraminate => N-acetyl-D-mannosamine + Pyruvate | cytoplasm | 4.1.3.3 | Paeniclostridium_sordellii_R30684__.RAST.CDS.2691 | -
AMANK: N-Acetyl-D-Mannosamine Kinase | N-acetyl-D-mannosamine + ATP => N-acetyl-D-mannosamine 6-phosphate(2-) + ADP + H+ | cytoplasm | 2.7.1.60 | Paeniclostridium_sordellii_R30684__.RAST.CDS.2694 or Paeniclostridium_sordellii_R30684__.RAST.CDS.3173 or Paeniclostridium_sordellii_R30684__.RAST.CDS.3162 | -
AMANAPEr: N-acetylmannosamine 6-phosphate epimerase | N-acetyl-D-mannosamine 6-phosphate(2-) <=> N-acetyl-D-glucosamine 6-phosphate(2-) | cytoplasm | 5.1.3.9 | Paeniclostridium_sordellii_R30684__.RAST.CDS.2690 | -
AGDC: N-Acetylglucosamine-6-Phosphate Deacetylase | N-acetyl-D-glucosamine 6-phosphate(2-) + H2O => Acetate + D-Glucosamine 6-phosphate | cytoplasm | 3.5.1.25 | Paeniclostridium_sordellii_R30684__.RAST.CDS.8 | -
G6PDA: Glucosamine-6-Phosphate Deaminase | D-Glucosamine 6-phosphate + H2O => D-Fructose 6-phosphate + Ammonium | cytoplasm | 3.5.99.6 | Paeniclostridium_sordellii_R30684__.RAST.CDS.7 | -
GF6PTA: Glutamine-Fructose-6-Phosphate Transaminase | D-Fructose 6-phosphate + L-glutamine => D-Glucosamine 6-phosphate + L-glutamate | cytoplasm | 2.6.1.16 | Paeniclostridium_sordellii_R30684__.RAST.CDS.3085 | -
CMPSAS: CMP Sialic Acid Synthase | N-acetylneuraminate + CTP => CMP-N-acetyl-beta-neuraminate(2-) + Diphosphate | cytoplasm | 2.7.7.43 | Paeniclostridium_sordellii_R30684__.RAST.CDS.2258 | -
UAG4E: UDP-N-Acetylglucosamine 4-Epimerase | UDP-N-acetyl-alpha-D-glucosamine(2-) <=> UDP-N-acetyl-D-galactosamine(2-) | cytoplasm | 5.1.3.7 | Paeniclostridium_sordellii_R30684__.RAST.CDS.2528 | -
UAGCVT_r: UDP-N-acetylglucosamine 1-carboxyvinyltransferase (EC 2.5.1.7) | Phosphoenolpyruvate + UDP-N-acetyl-alpha-D-glucosamine(2-) <=> phosphate + UDP-N-acetyl-3-O-(1-carboxyvinyl)-D-glucosamine | cytoplasm | 2.5.1.7 | Paeniclostridium_sordellii_R30684__.RAST.CDS.3087 or Paeniclostridium_sordellii_R30684__.RAST.CDS.2461 | -

Genes: Paeniclostridium_sordellii_R30684__.RAST.CDS.2256, Paeniclostridium_sordellii_R30684__.RAST.CDS.2691, Paeniclostridium_sordellii_R30684__.RAST.CDS.8, Paeniclostridium_sordellii_R30684__.RAST.CDS.2690, Paeniclostridium_sordellii_R30684__.RAST.CDS.2694, Paeniclostridium_sordellii_R30684__.RAST.CDS.3173, Paeniclostridium_sordellii_R30684__.RAST.CDS.3162, Paeniclostridium_sordellii_R30684__.RAST.CDS.2258, Paeniclostridium_sordellii_R30684__.RAST.CDS.7, Paeniclostridium_sordellii_R30684__.RAST.CDS.3085, Paeniclostridium_sordellii_R30684__.RAST.CDS.2517, Paeniclostridium_sordellii_R30684__.RAST.CDS.359, Paeniclostridium_sordellii_R30684__.RAST.CDS.2513, Paeniclostridium_sordellii_R30684__.RAST.CDS.2243, Paeniclostridium_sordellii_R30684__.RAST.CDS.2255, Paeniclostridium_sordellii_R30684__.RAST.CDS.2528, Paeniclostridium_sordellii_R30684__.RAST.CDS.3087, Paeniclostridium_sordellii_R30684__.RAST.CDS.2461, Paeniclostridium_sordellii_R30684__.RAST.CDS.3472